AMP biosynthesis via salvage pathway in Thermomonospora cellulosilytica

Class: Purine metabolism. Proteins placed by automatic annotation (unreviewed entries).

Sub-pathway: AMP from ADP
Step 1 of 1: adenylate kinase (EC 2.7.4.3). Genes: adk (HNR21_000164, A0A7W3MSV6)
  AMP + ATP = 2 ADP [RHEA:12973]

Sub-pathway: AMP from adenine
Step 1 of 1: adenine phosphoribosyltransferase (EC 2.4.2.7). Genes: apt (HNR21_003995, A0A7W3R9A0)
  AMP + diphosphate = 5-phospho-alpha-D-ribose 1-diphosphate + adenine [RHEA:16609]
